A KEGG organism pathway
Organism: Bacteroides fragilis YCH46 (Prokaryotes > Bacteria > Bacteroidota > Bacteroides)
Projected from a reference pathway through KEGG orthologs, so not all of it need apply to this organism.

Interactions and regulation (reference wiring, genes placed by orthology):
  Orthophosphate is linked to BF3865 [phoR] (relation type not given).
  Potassium cation activates BF0582 [kdpD].

Genes:
  BF3865: two-component system sensor histidine kinase [K07636; EC 2.7.13.3]
  BF0480: alkaline phosphatase III precursor [K01077; EC 3.1.3.1]
  BF1756: alkaline phosphatase [K01077; EC 3.1.3.1]
  BF2757: phosphate ABC transporter phosphate-binding protein [K02040]
  BF3562: hypothetical protein [K07796]
  BF3561: putative cation efflux system transmembrane protein [K07798]
  BF3563: putative cation efflux system transmembrane protein [K07787]
  BF0582: osmosensitive K+ channel histidine kinase [K07646; EC 2.7.13.3]
  BF0578: K+-transporting ATPase A chain [K01546]
  BF0579: K+-transporting ATPase B chain [K01547; EC 7.2.2.6]
  BF0580: K+-transporting ATPase C chain [K01548]
  BF3825: chromosomal replication initiator protein DnaA [K02313]
  BF4523: D-alanyl-D-alanine dipeptidase [K08641; EC 3.4.13.22]
  BF1040: glutamine synthetase [K01915; EC 6.3.1.2]
  BF2249: glutamine synthetase I [K01915; EC 6.3.1.2]
  BF0138: rteB gene product [K07713]
  BF4114: two-component system response regulator [K07713]
  BF4361: RNA polymerase sigma-54 [K03092]
  BF0455: putative glutaminase [K01425; EC 3.5.1.2]
  BF1875: cytochrome D ubiquinol oxidase subunit I [K00425; EC 7.1.1.7]
  BF1876: cytochrome D ubiquinol oxidase subunit II [K00426; EC 7.1.1.7]
  BF0557: putative outer membrane efflux protein [K12340]
  BF0682: putative outer membrane protein TolC [K12340]
  BF1514: putative outer membrane protein OprM precursor [K12340]
  BF1594: putative outer membrane efflux protein [K12340]
  BF1873: outer membrane efflux protein [K12340]
  BF2367: putative outer membrane protein TolC [K12340]
  BF2497: conserved hypothetical protein [K12340]
  BF3150: putative outer membrane protein TolC [K12340]
  BF3313: outer membrane efflux protein [K12340]
  BF3360: putative outer membrane protein [K12340]
  BF3984: putative alkaline protease AprF [K12340]
  BF4142: outer membrane efflux protein [K12340]
  BF4520: outer membrane protein [K12340]
  BF2768: polysaccharide export outer membrane protein [K01991]
  BF4208: putative protein-tyrosine phosphatase [K25307; EC 3.1.3.48]
  BF2769: tyrosine-protein kinase [K16692; EC 2.7.10.3]
  BF1100: UDP-GlcNAc 2-epimerase [K01791; EC 5.1.3.14]
  BF1886: putative UDP-N-acetylglucosamine 2-epimerase [K01791; EC 5.1.3.14]
  BF3656: UDP-GlcNAc 2-epimerase [K01791; EC 5.1.3.14]
  BF4509: putative UDP-N-acetylglucosamine 2-epimerase [K01791; EC 5.1.3.14]
  BF1099: UDP-ManNAc dehydrogenase [K02472; EC 1.1.1.336]
  BF4510: UDP-N-acetyl-D-mannosamine dehydrogenase [K02472; EC 1.1.1.336]
  BF0275: RNA polymerase ECF-type sigma factor [K23514]
  BF0555: RNA polymerase ECF-type sigma factor [K23514]
  BF0584: RNA polymerase ECF-type sigma factor [K23514]
  BF0618: RNA polymerase ECF-type sigma factor [K23514]
  BF0756: RNA polymerase ECF-type sigma factor [K23514]
  BF0950: RNA polymerase ECF-type sigma factor [K23514]
  BF1060: RNA polymerase ECF-type sigma factor [K23514]
  BF1248: RNA polymerase ECF-type sigma factor [K23514]
  BF1480: RNA polymerase ECF-type sigma factor [K23514]
  BF1902: RNA polymerase ECF-type sigma factor [K23514]
  BF3107: RNA polymerase ECF-type sigma factor [K23514]
  BF3260: RNA polymerase ECF-type sigma factor [K23514]
  BF3609: RNA polymerase ECF-type sigma factor [K23514]
  BF3783: RNA polymerase ECF-type sigma factor [K23514]
  BF3870: RNA polymerase ECF-type sigma factor [K23514]
  BF3953: putative RNA polymerase ECF-type sigma factor [K23514]
  BF3969: RNA polymerase ECF-type sigma factor [K23514]
  BF4327: putative RNA polymerase ECF-type sigma factor [K23514]
  BF4476: RNA polymerase ECF-type sigma factor [K23514]

Name of this pathway: Two-component system - Bacteroides fragilis YCH46
KEGG pathway bfr02020
Class: Environmental Information Processing > Signal transduction

Two-component signal transduction systems enable bacteria to sense, respond, and adapt to changes in their environment or in their intracellular state. Each two-component system consists of a sensor protein-histidine kinase (HK) and a response regulator (RR). In the prototypical two-component pathway, the sensor HK phosphorylates its own conserved His residue in response to a signal(s) in the environment. Subsequently, the phosphoryl group of HK is transferred onto a specific Asp residue on the RR. The activated RR can then effect changes in cellular physiology, often by regulating gene expression. Two-component pathways thus often enable cells to sense and respond to stimuli by inducing changes in transcription.
